Organism: Falsochrobactrum ovis. Proteins placed by automatic annotation (unreviewed entries).

Sub-pathway: D-ribose 5-phosphate from beta-D-ribopyranose
Step 2 of 2: ribokinase (EC 2.7.1.15). Genes: rbsK (C7374_103109, A0A364JWF4)
  D-ribose + ATP = D-ribose 5-phosphate + ADP + H(+) [RHEA:13697]

Pathway: D-ribose degradation (carbohydrate metabolism) in Falsochrobactrum ovis.
